Organism: Cellulosilyticum lentocellum DSM 5427, genome GCF_000178835.2 (Clostridia); 9 of 27 orthologous groups of one pathway present.

- GspE, Type II secretion system/type IV pilus assembly ATPase GspE/PulE/PilB (COG2804): CLOLE_RS08735 (WP_013656737.1, 560 aa)
- GspF, Type II secretion system/type IV pilus membrane platform protein GspF/PulF/PilC (COG1459): CLOLE_RS08745 (WP_013656739.1, 404 aa)
- GspL, Type II secretion system/type IV pilus alignment protein GspL/PulL/PilM (COG4972): CLOLE_RS08770 (WP_013656744.1, 335 aa)
- GspM, Type II secretion system/type IV pilus alignment protein GspM/PulM/PilN (COG3166): CLOLE_RS08775 (WP_013656745.1, 228 aa)
- GspO, Type II secretion system/type IV prepilin peptidase GspO/PulO/PilD (COG1989): CLOLE_RS08755 (WP_013656741.1, 222 aa)
- GspO, Type II secretion system/type IV prepilin peptidase GspO/PulO/PilD (COG2165): CLOLE_RS08750 (WP_013656740.1, 138 aa), CLOLE_RS08760 (WP_013656742.1, 175 aa), CLOLE_RS21810 (WP_013656752.1, 136 aa)
- PilO, Type II secretion system/type IV pilus alignment protein PilO (COG3167): CLOLE_RS08780 (WP_013656746.1, 391 aa)
- PilT, Type IV pilus retraction ATPase PilT/PilU (COG2805): CLOLE_RS08740 (WP_013656738.1, 354 aa)
- PilV, Type IV pilus minor pilin/pseudopilin PilV (COG4967): CLOLE_RS08785 (WP_013656747.1, 408 aa)
Not found in this genome: EpsS (COG6003), FimT (COG4970), GspC (COG3031), GspD (COG1450), GspN (COG6001), GspS (COG6002), ComE (COG4796), PulJ (COG4795), FimV (COG3170), PilA (COG4969), PilE (COG4968), PilF (COG3063), PilJ (COG6004), PilW (COG4966), PilX (COG4726), PilY1 (COG3419), PilX2 (COG6006), PilY2 (COG6005)

Pathway or system: Type II secretion/Type IV pili.
